MapMan bin: RNA processing > organelle machinery > post-transcriptional gene expression regulation > plastidial mRNA processing factor (SOT5)
Species: Carica papaya
Database: MapMan bin assignment (PLAZA 5.0)
Identifier: 16.11.5.10
Parent bin: RNA processing > organelle machinery > post-transcriptional gene expression regulation

Genes assigned to this bin (1):
- Cpa.g.sc285.7
